LPS lipid A biosynthesis in Neisseria canis

Class: Bacterial outer membrane biogenesis. Proteins placed by automatic annotation (unreviewed entries).

Member: UDP-N-acetylglucosamine diphosphorylase (EC 2.7.7.23); glucosamine-1-phosphate N-acetyltransferase (EC 2.3.1.157). Genes: glmU (NCTC10296_00647, A0A1X3CYN7)
  N-acetyl-alpha-D-glucosamine 1-phosphate + UTP + H(+) = UDP-N-acetyl-alpha-D-glucosamine + diphosphate [RHEA:13509]
  alpha-D-glucosamine 1-phosphate + acetyl-CoA = N-acetyl-alpha-D-glucosamine 1-phosphate + CoA + H(+) [RHEA:13725]
Member: UDP-3-O-(3-hydroxymyristoyl)glucosamine N-acyltransferase (EC 2.3.1.191). Genes: lpxD (NCTC10296_00138, A0A448D592)
  a UDP-3-O-[(3R)-3-hydroxyacyl]-alpha-D-glucosamine + a (3R)-hydroxyacyl-[ACP] = a UDP-2-N,3-O-bis[(3R)-3-hydroxyacyl]-alpha-D-glucosamine + holo-[ACP] + H(+) [RHEA:53836]
Member: lipid-A-disaccharide synthase (EC 2.4.1.182). Genes: lpxB (NCTC10296_00142, A0A1X3CXQ5)
  a lipid X + a UDP-2-N,3-O-bis[(3R)-3-hydroxyacyl]-alpha-D-glucosamine = a lipid A disaccharide + UDP + H(+) [RHEA:67828]
